# Lipoic acid metabolism - Duncaniella sp. B8
KEGG pathway dun00785
Organism: Duncaniella sp. B8 (Prokaryotes > Bacteria > Bacteroidota > Duncaniella)
The steps and any description are KEGG's general ones. This genome's genes are matched to them by orthology.
Class: Metabolism > Metabolism of cofactors and vitamins

Glycine cleavage system (module M00621, complete in this genome)
1. Glycine + Lipoylprotein <=> [Protein]-S8-aminomethyldihydrolipoyllysine + CO2 (R03425, EC 1.4.4.2). Catalysed by glycine cleavage system P protein (glycine dehydrogenase) subunit 1: FDZ78_14075; glycine cleavage system P protein (glycine dehydrogenase) subunit 2: FDZ78_14070.
2. [Protein]-S8-aminomethyldihydrolipoyllysine + Tetrahydrofolate <=> Dihydrolipoylprotein + 5,10-Methylenetetrahydrofolate + Ammonia (R04125, EC 2.1.2.10). Catalysed by glycine cleavage system T protein (aminomethyltransferase): gcvT (FDZ78_14085).
3. Dihydrolipoylprotein <=> Lipoylprotein. Dihydrolipoylprotein + NAD+ <=> Lipoylprotein + NADH + H+ (R03815, EC 1.8.1.4). Catalysed by dihydrolipoyl dehydrogenase: lpdA (FDZ78_14065).
4. From the substrate of step 2: Glycine + Tetrahydrofolate => Ammonia + 5,10-Methylenetetrahydrofolate. Glycine + Tetrahydrofolate + NAD+ <=> 5,10-Methylenetetrahydrofolate + Ammonia + CO2 + NADH + H+ (R01221, EC 1.4.1.27). Catalysed by glycine cleavage system P protein (glycine dehydrogenase) subunit 1: FDZ78_14075; glycine cleavage system P protein (glycine dehydrogenase) subunit 2: FDZ78_14070; dihydrolipoyl dehydrogenase: lpdA; glycine cleavage system T protein (aminomethyltransferase): gcvT; glycine cleavage system H protein: gcvH (FDZ78_14080).

Further reactions
Enzyme N6-(dihydrolipoyl)lysine <=> Enzyme N6-(lipoyl)lysine. Enzyme N6-(dihydrolipoyl)lysine + NAD+ <=> Enzyme N6-(lipoyl)lysine + NADH + H+ (R07618, EC 1.8.1.4). Catalysed by dihydrolipoyl dehydrogenase: lpdA.
(R)-Lipoate => Lipoyl-AMP. ATP + (R)-Lipoate <=> Diphosphate + Lipoyl-AMP (R07770, EC 6.3.1.20). Catalysed by lipoate---protein ligase: FDZ78_14090.
Octanoic acid => [Lipoyl-carrier protein E2]-N6-octanoyl-L-lysine. ATP + Octanoic acid + Lipoyl-carrier protein E2 <=> [Lipoyl-carrier protein E2]-N6-octanoyl-L-lysine + AMP + Diphosphate (R12429, EC 6.3.1.20). Catalysed by lipoate---protein ligase: FDZ78_14090.
(R)-Lipoate => Lipoylprotein. ATP + (R)-Lipoate + Glycine cleavage system H <=> Lipoylprotein + AMP + Diphosphate (R12433, EC 6.3.1.20). Catalysed by lipoate---protein ligase: FDZ78_14090.
Dihydrolipoate => Dihydrolipoyl-AMP. ATP + Dihydrolipoate <=> Dihydrolipoyl-AMP + Diphosphate (R12434). Catalysed by lipoate---protein ligase: FDZ78_14090.
(R)-Lipoate => Enzyme N6-(lipoyl)lysine. ATP + (R)-Lipoate + Lipoyl-carrier protein E2 <=> Enzyme N6-(lipoyl)lysine + AMP + Diphosphate (R12449, EC 6.3.1.20). Catalysed by lipoate---protein ligase: FDZ78_14090.

Modules complete in this genome
Glycine cleavage system (M00621)
Pyruvate oxidation, pyruvate => acetyl-CoA (M00307)
